UDP-alpha-D-glucuronate biosynthesis in Methanospirillum hungatei JF-1

Class: Nucleotide-sugar biosynthesis. Proteins placed by automatic annotation (unreviewed entries).

Sub-pathway: UDP-alpha-D-glucuronate from UDP-alpha-D-glucose
Step 1 of 1: UDP-glucose 6-dehydrogenase (EC 1.1.1.22). Genes: Mhun_3078 (Q2FS14), Mhun_2113 (Q2FTB3)
  UDP-alpha-D-glucose + 2 NAD(+) + H2O = UDP-alpha-D-glucuronate + 2 NADH + 3 H(+) [RHEA:23596]
